Organism: Pontibacter flavimaris. Proteins placed by automatic annotation (unreviewed entries).

Sub-pathway: protein N(6)-(lipoyl)lysine from octanoyl-[acyl-carrier-protein]
Step 1 of 2: lipoyl(octanoyl) transferase (EC 2.3.1.181). Genes: lipB (A3841_14090, A0A1Q5PFJ6)
  octanoyl-[ACP] + L-lysyl-[protein] = N(6)-octanoyl-L-lysyl-[protein] + holo-[ACP] + H(+) [RHEA:17665]
Step 2 of 2: lipoyl synthase (EC 2.8.1.8). Genes: lipA (A3841_12155, A0A1Q5PG62)
  [[Fe-S] cluster scaffold protein carrying a second [4Fe-4S](2+) cluster] + N(6)-octanoyl-L-lysyl-[protein] + 2 oxidized [2Fe-2S]-[ferredoxin] + 2 S-adenosyl-L-methionine + 4 H(+) = [[Fe-S] cluster scaffold protein] + N(6)-[(R)-dihydrolipoyl]-L-lysyl-[protein] + 4 Fe(3+) + 2 hydrogen sulfide + 2 5'-deoxyadenosine + 2 L-methionine + 2 reduced [2Fe-2S]-[ferredoxin] [RHEA:16585]

Pathway: protein lipoylation via endogenous pathway (protein modification) in Pontibacter flavimaris.
